L-isoleucine biosynthesis in Methanothermobacter tenebrarum

Class: Amino-acid biosynthesis. Proteins placed by automatic annotation (unreviewed entries).

Sub-pathway: 2-oxobutanoate from pyruvate
Step 1 of 3: (R)-citramalate synthase (EC 2.3.3.21). Genes: cimA (DPC56_04955, A0A328PCR2)
  pyruvate + acetyl-CoA + H2O = (3R)-citramalate + CoA + H(+) [RHEA:19045]

Sub-pathway: L-isoleucine from 2-oxobutanoate
Step 1 of 4: acetolactate synthase (EC 2.2.1.6). Genes: ilvN (DPC56_05590, A0A328PCI6), DPC56_05595 (A0A328PES9)
  2 pyruvate + H(+) = (2S)-2-acetolactate + CO2 [RHEA:25249]
Step 2 of 4: ketol-acid reductoisomerase (NADP(+)) (EC 1.1.1.86); ketol-acid reductoisomerase [NAD(P)(+)] (EC 1.1.1.383); ketol-acid reductoisomerase (NAD(+)) (EC 1.1.1.382). Genes: ilvC (DPC56_05585, A0A328PB80)
  (2R)-2,3-dihydroxy-3-methylbutanoate + NADP(+) = (2S)-2-acetolactate + NADPH + H(+) [RHEA:22068]
  (2R,3R)-2,3-dihydroxy-3-methylpentanoate + NADP(+) = (S)-2-ethyl-2-hydroxy-3-oxobutanoate + NADPH + H(+) [RHEA:13493]
  (2R)-2,3-dihydroxy-3-methylbutanoate + NAD(+) = (2S)-2-acetolactate + NADH + H(+) [RHEA:30627]
Step 3 of 4: dihydroxy-acid dehydratase (EC 4.2.1.9). Genes: ilvD (DPC56_05620, A0A328PGY1)
  (2R,3R)-2,3-dihydroxy-3-methylpentanoate = (S)-3-methyl-2-oxopentanoate + H2O [RHEA:27694]
  (2R)-2,3-dihydroxy-3-methylbutanoate = 3-methyl-2-oxobutanoate + H2O [RHEA:24809]
Step 4 of 4: branched-chain-amino-acid transaminase (EC 2.6.1.42). Genes: ilvE (DPC56_05550, A0A328PHI1)
  L-leucine + 2-oxoglutarate = 4-methyl-2-oxopentanoate + L-glutamate [RHEA:18321]
  L-valine + 2-oxoglutarate = 3-methyl-2-oxobutanoate + L-glutamate [RHEA:24813]
  L-isoleucine + 2-oxoglutarate = (S)-3-methyl-2-oxopentanoate + L-glutamate [RHEA:24801]
